Organism: Lupinus albus
Source: MapMan bin assignment (PLAZA 5.0)

Genes assigned to this bin (1):
- Lalb_Chr05g0222571

MapMan bin: Vesicle trafficking > exocytic trafficking > exocytosis regulation > Exocyst-associated SCD complex > component SCD1
Identifier: 22.5.2.1.1
Parent bin: Vesicle trafficking > exocytic trafficking > exocytosis regulation > Exocyst-associated SCD complex
